Entner-Doudoroff pathway in Salmonella enterica subsp. enterica serovar Typhi

Class: Carbohydrate metabolism. Proteins placed by automatic annotation (unreviewed entries).

Member: phosphogluconate dehydratase (EC 4.2.1.12). Genes: edd (t0992, Q83T46)
  6-phospho-D-gluconate = 2-dehydro-3-deoxy-6-phospho-D-gluconate + H2O [RHEA:17277]
